# Glycerophospholipid metabolism - Halapricum salinum
KEGG pathway hsn00564
Organism: Halapricum salinum (Prokaryotes > Archaea > Methanobacteriota > Halapricum)
Projected from a reference pathway through KEGG orthologs, so not all of it need apply to this organism.
Class: Metabolism > Lipid metabolism

Reactions
* Phosphatidylserine => Phosphatidylethanolamine. Phosphatidylserine <=> Phosphatidylethanolamine + CO2 (R02055, EC 4.1.1.65). Catalysed by phosphatidylserine decarboxylase: DV733_14655.
* sn-Glycero-3-phosphocholine => sn-Glycerol 3-phosphate + Choline. sn-Glycero-3-phosphocholine + H2O <=> Choline + sn-Glycerol 3-phosphate (R01030, EC 3.1.4.46). Catalysed by glycerophosphoryl diester phosphodiesterase: DV733_03015.
* Glycerone phosphate => sn-Glycerol 1-phosphate. sn-Glycerol 1-phosphate + NAD+ <=> Glycerone phosphate + NADH + H+ (R05679, EC 1.1.1.261). Catalysed by glycerol-1-phosphate dehydrogenase [NAD(P)+]: DV733_07590.
* sn-Glycerol 1-phosphate => 3-(O-Geranylgeranyl)-sn-glycerol 1-phosphate. Geranylgeranyl diphosphate + sn-Glycerol 1-phosphate <=> Diphosphate + 3-(O-Geranylgeranyl)-sn-glycerol 1-phosphate (R04158, EC 2.5.1.41). Catalysed by phosphoglycerol geranylgeranyltransferase: DV733_16670.
* 2,3-Bis-(O-geranylgeranyl)-sn-glycerol 1-phosphate => CDP-2,3-bis-(O-geranylgeranyl)-sn-glycerol. CTP + 2,3-Bis-(O-geranylgeranyl)-sn-glycerol 1-phosphate <=> Diphosphate + CDP-2,3-bis-(O-geranylgeranyl)-sn-glycerol (R08966, EC 2.7.7.67). Catalysed by CDP-2,3-bis-(O-geranylgeranyl)-sn-glycerol synthase: DV733_03100.
* CDP-2,3-bis-(O-geranylgeranyl)-sn-glycerol => 2,3-Bis-(O-geranylgeranyl)-sn-glycero-1-phospho-L-serine. CDP-2,3-bis-(O-geranylgeranyl)-sn-glycerol + L-Serine <=> CMP + 2,3-Bis-(O-geranylgeranyl)-sn-glycero-1-phospho-L-serine (R10255, EC 2.7.8.38). Catalysed by archaetidylserine synthase: DV733_01725.
* 2,3-Bis-(O-geranylgeranyl)-sn-glycerol 1-phosphate => 2,3-Bis-(O-phytanyl)-sn-glycerol 1-phosphate. 2,3-Bis-(O-phytanyl)-sn-glycerol 1-phosphate + 8 NAD+ <=> 2,3-Bis-(O-geranylgeranyl)-sn-glycerol 1-phosphate + 8 NADH + 8 H+ (R10325, EC 1.3.1.101). Catalysed by digeranylgeranylglycerophospholipid reductase: DV733_10365.
* 2,3-Bis-(O-geranylgeranyl)-sn-glycerol 1-phosphate => 2,3-Bis-(O-phytanyl)-sn-glycerol 1-phosphate. 2,3-Bis-(O-phytanyl)-sn-glycerol 1-phosphate + 8 NADP+ <=> 2,3-Bis-(O-geranylgeranyl)-sn-glycerol 1-phosphate + 8 NADPH + 8 H+ (R10326, EC 1.3.1.101). Catalysed by digeranylgeranylglycerophospholipid reductase: DV733_10365.
* 2,3-Bis-(O-geranylgeranyl)-sn-glycerol 1-phosphate => 2,3-Bis-(O-phytanyl)-sn-glycerol 1-phosphate. 2,3-Bis-(O-phytanyl)-sn-glycerol 1-phosphate + Acceptor <=> 2,3-Bis-(O-geranylgeranyl)-sn-glycerol 1-phosphate + Reduced acceptor (R10331, EC 1.3.7.11). Catalysed by digeranylgeranylglycerophospholipid reductase: DV733_10365.
* Glycerone phosphate => sn-Glycerol 1-phosphate. sn-Glycerol 1-phosphate + NADP+ <=> Glycerone phosphate + NADPH + H+ (R05680, EC 1.1.1.261). Catalysed by glycerol-1-phosphate dehydrogenase [NAD(P)+]: DV733_07590.
* sn-Glycerol 3-phosphate <=> Glycerone phosphate. sn-Glycerol 3-phosphate + FAD <=> Glycerone phosphate + FADH2 (R00848, EC 1.1.5.3). Catalysed by glycerol-3-phosphate dehydrogenase: glpA (DV733_16550), DV733_01570; glycerol-3-phosphate dehydrogenase subunit B: DV733_16555; glycerol-3-phosphate dehydrogenase subunit C: DV733_16560.
* sn-Glycero-3-phosphoethanolamine => Ethanolamine + sn-Glycerol 3-phosphate. sn-Glycero-3-phosphoethanolamine + H2O <=> Ethanolamine + sn-Glycerol 3-phosphate (R01470, EC 3.1.4.46). Catalysed by glycerophosphoryl diester phosphodiesterase: DV733_03015.
